L-homocysteine biosynthesis in Sphingopyxis indica

Class: Amino-acid biosynthesis. Proteins placed by automatic annotation (unreviewed entries).

Sub-pathway: L-homocysteine from S-adenosyl-L-homocysteine
Step 1 of 1: adenosylhomocysteinase (EC 3.13.2.1). Genes: ahcY (SAMN06295955_103133, A0A239GCK2)
  S-adenosyl-L-homocysteine + H2O = L-homocysteine + adenosine [RHEA:21708]
